Pyridoxal 5'-phosphate salvage in Actinocrinis puniceicyclus

Class: Cofactor metabolism. Proteins placed by automatic annotation (unreviewed entries).

Sub-pathway: pyridoxal 5'-phosphate from pyridoxine 5'-phosphate
Step 1 of 1: pyridoxal 5'-phosphate synthase (EC 1.4.3.5). Genes: pdxH (KGA66_05635, A0A8J7WHV6)
  pyridoxine 5'-phosphate + O2 = pyridoxal 5'-phosphate + H2O2 [RHEA:15149]
  pyridoxamine 5'-phosphate + O2 + H2O = pyridoxal 5'-phosphate + H2O2 + NH4(+) [RHEA:15817]
